Organism: Asparagus officinalis
Source: MapMan bin assignment (PLAZA 5.0)

Genes assigned to this bin (2):
- evm.TU.AsparagusV1_05.3365.V1.1
- evm.TU.AsparagusV1_Unassigned.440.V1.1

MapMan bin: External stimuli response > temperature > heat response > organellar chaperone (Clp-p/Clp-m)
Identifier: 26.4.2.4
Parent bin: External stimuli response > temperature > heat response
